Organism: Marinobacter vinifirmus. Proteins placed by automatic annotation (unreviewed entries).

Sub-pathway: L-threonine from L-aspartate
Step 1 of 5: aspartate kinase (EC 2.7.2.4). Genes: B9Q17_05295 (A0A7Z1DSY4)
  L-aspartate + ATP = 4-phospho-L-aspartate + ADP [RHEA:23776]
Step 2 of 5: aspartate-semialdehyde dehydrogenase (EC 1.2.1.11). Genes: asd (B9Q17_03405, A0A7Z1IN63)
  L-aspartate 4-semialdehyde + phosphate + NADP(+) = 4-phospho-L-aspartate + NADPH + H(+) [RHEA:24284]
Step 3 of 5: homoserine dehydrogenase (EC 1.1.1.3). Genes: B9Q17_16350 (A0A7Z1DV66)
  L-homoserine + NAD(+) = L-aspartate 4-semialdehyde + NADH + H(+) [RHEA:15757]
Step 5 of 5: threonine synthase (EC 4.2.3.1). Genes: B9Q17_16355 (A0A7Z1DV72)
  O-phospho-L-homoserine + H2O = L-threonine + phosphate [RHEA:10840]

Pathway: L-threonine biosynthesis (amino-acid biosynthesis) in Marinobacter vinifirmus.
